Organism: Aythya fuligula. Proteins placed by automatic annotation (unreviewed entries).

Sub-pathway: IMP from AMP
Step 1 of 1: AMP deaminase (EC 3.5.4.6). Genes: AMPD3 (A0A6J3D154), AMPD2 (A0A6J3E865), AMPD1 (A0A6J3EBN6)
  AMP + H2O + H(+) = IMP + NH4(+) [RHEA:14777]

Sub-pathway: IMP from hypoxanthine
Step 1 of 1: hypoxanthine phosphoribosyltransferase (EC 2.4.2.8). Genes: PRTFDC1 (A0A6J3CR19)
  IMP + diphosphate = hypoxanthine + 5-phospho-alpha-D-ribose 1-diphosphate [RHEA:17973]
Step 1 of 1: hypoxanthine phosphoribosyltransferase (EC 2.4.2.8). Genes: HPRT1 (A0A6J3DMZ9), LOC116494089 (A0A6J3DQ50)
  GMP + diphosphate = guanine + 5-phospho-alpha-D-ribose 1-diphosphate [RHEA:25424]
  IMP + diphosphate = hypoxanthine + 5-phospho-alpha-D-ribose 1-diphosphate [RHEA:17973]

Pathway: IMP biosynthesis via salvage pathway (purine metabolism) in Aythya fuligula.
